Pyridoxal phosphate biosynthesis in Bombilactobacillus bombi BI-2.5

Genome GCF_003522965.1 (Bacilli); 2 of 8 orthologous groups present.

- PdxB, 4-phosphoerythronate dehydrogenase (COG1052; EC 1.1.1.290): DS830_RS07150 (WP_118908804.1, 332 aa), DS830_RS08030 (WP_118908948.1, 331 aa), DS830_RS08425 (WP_118909003.1, 318 aa), DS830_RS08605 (WP_118909027.1, 329 aa)
- pdxK, Pyridoxal/pyridoxine/pyridoxamine kinase (COG2240; EC 2.7.1.35): DS830_RS00090 (WP_162887457.1, 270 aa)
Not found in this genome: dxs (COG1154), pdxA (COG1995), pdxJ (COG0854), pdxH (COG0259), SNZ1 (COG0214), SNZ2 (COG0311)
